Organism: Eucalyptus grandis
Source: PlantRegMap
Method: promoter scan with the factor's binding motif, no further support

Genes with the motif in their promoter (277):
Eucgr.B00672, Eucgr.A00801, Eucgr.D01008, Eucgr.B00356, Eucgr.E00090, Eucgr.F02327, Eucgr.G01450, Eucgr.I00803, Eucgr.H00348, Eucgr.F02877, Eucgr.D00198, Eucgr.A00342, Eucgr.L01463, Eucgr.D00711, Eucgr.I00149, Eucgr.I01213, Eucgr.E02882, Eucgr.E02330, Eucgr.A00858, Eucgr.J01606, Eucgr.D01011, Eucgr.F00828, Eucgr.C03180, Eucgr.G00154, Eucgr.F04050,
Eucgr.G02816, Eucgr.L00634, Eucgr.F00173, Eucgr.C00975, Eucgr.G02591, Eucgr.D01477, Eucgr.J01934, Eucgr.H02093, Eucgr.G02108, Eucgr.B03623, Eucgr.E01142, Eucgr.L00635, Eucgr.F02035, Eucgr.F04040, Eucgr.K02953, Eucgr.D02213, Eucgr.G02038, Eucgr.A00097, Eucgr.F03324, Eucgr.E03370, Eucgr.J01149, Eucgr.H00686, Eucgr.D00579, Eucgr.L00405, Eucgr.E02628,
Eucgr.E00531, Eucgr.L00429, Eucgr.J02216, Eucgr.D02492, Eucgr.C02248, Eucgr.L00786, Eucgr.J03040, Eucgr.E01574, Eucgr.G02565, Eucgr.J02878, Eucgr.F02310, Eucgr.K01366, Eucgr.F02791, Eucgr.H02454, Eucgr.K02539, Eucgr.H04686, Eucgr.L00637, Eucgr.E01772, Eucgr.G00930, Eucgr.C00460, Eucgr.B02576, Eucgr.G01434, Eucgr.F03236, Eucgr.D00360, Eucgr.G01309,
Eucgr.H00352, Eucgr.D01412, Eucgr.A00092, Eucgr.D02555, Eucgr.B01163, Eucgr.E02609, Eucgr.A01066, Eucgr.C04132, Eucgr.G02181, Eucgr.B03520, Eucgr.H02824, Eucgr.A02935, Eucgr.K00179, Eucgr.G00917, Eucgr.K00863, Eucgr.A00489, Eucgr.K02629, Eucgr.C00372, Eucgr.K01091, Eucgr.D01808, Eucgr.E00547, Eucgr.E02801, Eucgr.E02804, Eucgr.C02337, Eucgr.F01017,
Eucgr.I01784, Eucgr.C00389, Eucgr.H00714, Eucgr.F02713, Eucgr.C00784, Eucgr.B01103, Eucgr.D02319, Eucgr.C02805, Eucgr.F00202, Eucgr.B02119, Eucgr.B03652, Eucgr.L00822, Eucgr.F03219, Eucgr.D00014, Eucgr.D01301, Eucgr.E00332, Eucgr.K01297, Eucgr.A00474, Eucgr.B01965, Eucgr.H03077, Eucgr.F01111, Eucgr.D02305, Eucgr.D00625, Eucgr.C01176, Eucgr.J00329,
Eucgr.E03223, Eucgr.E00520, Eucgr.F04332, Eucgr.D01835, Eucgr.A01062, Eucgr.G03281, Eucgr.F01511, Eucgr.B03506, Eucgr.K02252, Eucgr.B00690, Eucgr.D01411, Eucgr.E02880, Eucgr.F02716, Eucgr.K01475, Eucgr.F04041, Eucgr.F04301, Eucgr.K00137, Eucgr.B02990, Eucgr.A00416, Eucgr.E00142, Eucgr.G00613, Eucgr.F02739, Eucgr.C03793, Eucgr.D01971, Eucgr.B03399,
Eucgr.D01145, Eucgr.E02790, Eucgr.H00887, Eucgr.F03502, Eucgr.G00208, Eucgr.G01111, Eucgr.G00786, Eucgr.F00961, Eucgr.J00131, Eucgr.I02797, Eucgr.A02650, Eucgr.C03561, Eucgr.L02848, Eucgr.K02746, Eucgr.I00568, Eucgr.D00639, Eucgr.A02078, Eucgr.G02708, Eucgr.B02677, Eucgr.B03647, Eucgr.K03304, Eucgr.B02000, Eucgr.K00668, Eucgr.I01834, Eucgr.C01458,
Eucgr.E00364, Eucgr.H04516, Eucgr.B00384, Eucgr.D00475, Eucgr.D00107, Eucgr.K00143, Eucgr.F03088, Eucgr.F02577, Eucgr.C02637, Eucgr.G02318, Eucgr.E01571, Eucgr.E00369, Eucgr.A00989, Eucgr.F03457, Eucgr.E00608, Eucgr.E02783, Eucgr.B01261, Eucgr.K02225, Eucgr.D01348, Eucgr.B00369, Eucgr.E03039, Eucgr.B00145, Eucgr.B03962, Eucgr.H04785, Eucgr.K02847,
Eucgr.A02588, Eucgr.H01341, Eucgr.B00649, Eucgr.C00221, Eucgr.L03727, Eucgr.K02705, Eucgr.G02314, Eucgr.C02806, Eucgr.L00893, Eucgr.L00504, Eucgr.F01378, Eucgr.E00013, Eucgr.I01207, Eucgr.H03701, Eucgr.H03884, Eucgr.D02360, Eucgr.E04338, Eucgr.C00455, Eucgr.C01108, Eucgr.B01499, Eucgr.E02447, Eucgr.I02232, Eucgr.G00474, Eucgr.G00469, Eucgr.G00850,
Eucgr.F00237, Eucgr.F01620, Eucgr.A00573, Eucgr.H03918, Eucgr.K01975, Eucgr.F03811, Eucgr.F02276, Eucgr.B03866, Eucgr.C00405, Eucgr.G02431, Eucgr.I02689, Eucgr.C02893, Eucgr.E01503, Eucgr.E02972, Eucgr.F02481, Eucgr.F00215, Eucgr.C02407, Eucgr.F02016, Eucgr.F01808, Eucgr.B03148, Eucgr.B01826, Eucgr.F02960, Eucgr.I02615, Eucgr.I02219, Eucgr.G03352,
Eucgr.F01228, Eucgr.J00831, Eucgr.J01368, Eucgr.A02262, Eucgr.B02387, Eucgr.J02649, Eucgr.E01147, Eucgr.G00954, Eucgr.C03682, Eucgr.B03296, Eucgr.I00151, Eucgr.H01313, Eucgr.K01690, Eucgr.C01773, Eucgr.C02898, Eucgr.D00951, Eucgr.E02805, Eucgr.E03258, Eucgr.E03849, Eucgr.E01405, Eucgr.L01150, Eucgr.H01265, Eucgr.F00146, Eucgr.I01404, Eucgr.E03372,
Eucgr.C01113, Eucgr.J02336

Regulon: Eucgr.G02068 targets
